Prephenate biosynthesis in Pseudobacteroides cellulosolvens ATCC 35603 = DSM 2933

Class: Metabolic intermediate biosynthesis. Proteins placed by automatic annotation (unreviewed entries).

Sub-pathway: prephenate from chorismate
Step 1 of 1: chorismate mutase (EC 5.4.99.5). Genes: Bccel_1463 (A0A0L6JK12)
  chorismate = prephenate [RHEA:13897]
